Quorum sensing - Streptococcus merionis
KEGG pathway smen02024
Organism: Streptococcus merionis (Prokaryotes > Bacteria > Bacilli > Streptococcus)
Projected from a reference pathway through KEGG orthologs, so not all of it need apply to this organism.
Class: Cellular Processes > Cellular community - prokaryotes

Interactions and regulation (reference wiring, genes placed by orthology):
  citS/comD activates agrA/blpR by phosphorylation.
  agrA/blpR induces expression of agrA/blpR and citS/comD.
  Oxygen activates srrB.
  srrB activates copR by phosphorylation.
  luxS is linked to R-THMF (relation type not given).
  agrA/blpR induces expression of sspA_1/sspA_2.
  srtA_1 is linked to srtK (relation type not given).
  srtK activates nisR/yycF_2 by phosphorylation.
  nisR/yycF_2 induces expression of srtA_1, SAMEA4412692_0449 [lanB], nisC, srtT, SAMEA4412692_1115 [nisP], srtK, nisR/yycF_2, srtF, srtE and srtG.

Genes:
  luxS (SAMEA4412692_0193): S-ribosylhomocysteine lyase [K07173; EC 4.4.1.21]
  aroG (SAMEA4412692_0249): DAHP synthase [K01626; EC 2.5.1.54]
  aroF (SAMEA4412692_0250): 3-deoxy-7-phosphoheptulonate synthase [K01626; EC 2.5.1.54]
  SAMEA4412692_0315: ABC-type uncharacterized transport system, periplasmic component [K02055]
  SAMEA4412692_0317: ABC transporter permease SP1688 [K02053]
  SAMEA4412692_0316: sugar ABC transporter permease [K02054]
  potA_1 (SAMEA4412692_0318): spermidine/putrescine import ATP-binding protein PotA [K02052]
  braC (SAMEA4412692_0903): High-affinity leucine-specific transport system,periplasmic binding protein LivK (TC 3.A.1.4.1) [K01999]
  livH (SAMEA4412692_0902): ABC transporter membrane-spanning permease-branched chain amino acid transport [K01997]
  livM (SAMEA4412692_0901): branched-chain amino acid ABC transporter permease [K01998]
  livG (SAMEA4412692_0900): branched-chain amino acid transport system ATP-binding protein [K01995]
  livF (SAMEA4412692_0899): branched-chain amino acid transport protein [K01996]
  SAMEA4412692_0517: cell wall surface protein [K09936]
  citS (SAMEA4412692_1551): two-component system, AgrA family, sensor histidine kinase [K07706; EC 2.7.13.3]
  comD (SAMEA4412692_1592): signal transduction histidine kinase [K07706; EC 2.7.13.3]
  agrA (SAMEA4412692_1552): response regulator BlpR [K07707]
  blpR (SAMEA4412692_1591): response regulator [K07707]
  srrB (SAMEA4412692_0571): sensor protein CiaH [K14982; EC 2.7.13.3]
  copR (SAMEA4412692_0570): transcriptional activator protein CopR [K14983]
  sarA_1 (SAMEA4412692_1975): peptide ABC transporter periplasmic protein [K15580]
  sarA_2 (SAMEA4412692_1976): peptide ABC transporter periplasmic protein [K15580]
  amiC (SAMEA4412692_1977): oligopeptide transport system permease protein AmiC [K15581]
  amiD (SAMEA4412692_1978): peptide ABC transporter permease [K15582]
  oppD (SAMEA4412692_1979): oligopeptide transport ATP-binding protein [K15583]
  amiF1 (SAMEA4412692_1980): oligopeptide ABC uptake transporter ATP-binding protein [K10823]
  comX1 (SAMEA4412692_1907): competence-specific global transcription modulator [K12296]
  comX (SAMEA4412692_2061): ComX1, transcriptional regulator of competence-specific genes [K12296]
  SAMEA4412692_0041: regulatory protein [K20373]
  SAMEA4412692_0879: MutR family transcriptional regulator [K20374]
  lacD2 (SAMEA4412692_0111): Tagatose 1,6-diphosphate aldolase [K01635; EC 4.1.2.40]
  lacD (SAMEA4412692_2100): tagatose 1,6-diphosphate aldolase [K01635; EC 4.1.2.40]
  misCB (SAMEA4412692_1340): putative inner membrane protein [K03217]
  misCA (SAMEA4412692_1643): membrane protein (preprotein translocase) oxaA 1 [K03217]
  sspA_1 (SAMEA4412692_1942): Cell wall surface anchor family protein [K01318; EC 3.4.21.19]
  sspA_2 (SAMEA4412692_1955): Cell wall surface anchor family protein [K01318; EC 3.4.21.19]
  secE (SAMEA4412692_2177): preprotein translocase subunit [K03073]
  secG (SAMEA4412692_0085): membrane protein involved in protein export SecG [K03075]
  secY (SAMEA4412692_1699): preprotein translocase subunit [K03076]
  yajC (SAMEA4412692_1558): preprotein translocase subunit YajC [K03210]
  secA (SAMEA4412692_0248): preprotein translocase subunit SecA [K03070; EC 7.4.2.8]
  ftsY (SAMEA4412692_0871): cell division protein FtsY [K03110]
  ffh (SAMEA4412692_0669): signal recognition particle protein [K03106; EC 3.6.5.4]
  srtA_1 (SAMEA4412692_0446): lantibiotic streptin [K20482]
  SAMEA4412692_0449: serine/threoninedehydratase [K20483; EC 3.13.2.4]
  nisC (SAMEA4412692_0448): Lanthionine synthetase [K20484; EC 3.13.2.4]
  srtT (SAMEA4412692_0447): Lantibiotic transport permease protein / Lantibiotic transport ATP-binding protein [K20485]
  SAMEA4412692_1115: lantibiotic leader peptide processing serine protease [K20486; EC 3.4.21.-]
  srtK (SAMEA4412692_0445): nisin biosynthesis sensor protein [K20487; EC 2.7.13.3]
  nisR (SAMEA4412692_0444): response regulator [K20488]
  yycF_2 (SAMEA4412692_1686): NisR [K20488]
  srtF (SAMEA4412692_0450): lantibiotic ABC transporter ATP-binding protein [K20490]
  srtE (SAMEA4412692_0451): lantibiotic transport permease [K20491]
  srtG (SAMEA4412692_0452): lantibiotic transport permease [K20492]
